Organism: Oryza sativa Japonica Group

Ligands in cell-cell communication lists:
- ARF (ADP-ribosylation factor 2): listed by PlantPhoneDB; from orthologs
- C7IXQ3: listed by PlantPhoneDB; from orthologs
- C7J9G0: listed by PlantPhoneDB; from orthologs
- C7J9K5: listed by PlantPhoneDB; from orthologs
- EXPB16 (Expansin-B16): listed by PlantPhoneDB; from orthologs
- EXPB17 (Expansin-B17): listed by PlantPhoneDB; from orthologs
- GPA1 (Guanine nucleotide-binding protein alpha-1 subunit): listed by PlantPhoneDB; from orthologs
- GSTF1 (Probable glutathione S-transferase GSTF1): listed by PlantPhoneDB; from orthologs
- GSTF2 (Probable glutathione S-transferase GSTF2): listed by PlantPhoneDB; from orthologs
- HSP81-1 (Heat shock protein 81-1): listed by PlantPhoneDB; from orthologs
- HSP81-2 (Heat shock protein 81-2): listed by PlantPhoneDB; from orthologs
- HSP81-3 (Heat shock protein 81-3): listed by PlantPhoneDB; from orthologs
- Os01g0110800: listed by PlantPhoneDB; from orthologs
- Os01g0158600: listed by PlantPhoneDB; from orthologs
- Os01g0160200: listed by PlantPhoneDB; from orthologs
- Os01g0163000: listed by PlantPhoneDB; from orthologs
- Os01g0265100: listed by PlantPhoneDB; from orthologs
- Os01g0369700: listed by PlantPhoneDB; from orthologs
- Os01g0370200: listed by PlantPhoneDB; from orthologs
- Os01g0371500: listed by PlantPhoneDB; from orthologs
- Os01g0372400: listed by PlantPhoneDB; from orthologs
- Os01g0374000: listed by PlantPhoneDB; from orthologs
- Os01g0729400: listed by PlantPhoneDB; from orthologs
- Os01g0813400 (ADP-ribosylation factor 1): listed by PlantPhoneDB; from orthologs
- Os01g0955000: listed by PlantPhoneDB; from orthologs
- Os02g0153200: listed by PlantPhoneDB; from orthologs
- Os02g0153400: listed by PlantPhoneDB; from orthologs
- Os02g0153700: listed by PlantPhoneDB; from orthologs
- Os02g0153900: listed by PlantPhoneDB; from orthologs
- Os02g0154200: listed by PlantPhoneDB; from orthologs
- Os03g0135300: listed by PlantPhoneDB; from orthologs
- Os04g0349700: listed by PlantPhoneDB; from orthologs
- Os04g0480500: listed by PlantPhoneDB; from orthologs
- Os05g0104200: listed by PlantPhoneDB; from orthologs
- Os05g0104700: listed by PlantPhoneDB; from orthologs
- Os06g0716700: listed by PlantPhoneDB; from orthologs
- Os08g0425700: listed by PlantPhoneDB; from orthologs
- Os08g0505900: listed by PlantPhoneDB; from orthologs
- Os09g0394900: listed by PlantPhoneDB; from orthologs
- Os12g0211500: listed by PlantPhoneDB; from orthologs
- Os12g0222900: listed by PlantPhoneDB; from orthologs
- Q0D9G9: listed by PlantPhoneDB; from orthologs
- Q0DLF8: listed by PlantPhoneDB; from orthologs
- Q0JQH1: listed by PlantPhoneDB; from orthologs
- Q0JQY4: listed by PlantPhoneDB; from orthologs
- Q2QVT8: listed by PlantPhoneDB; from orthologs
- Q5VR20: listed by PlantPhoneDB; from orthologs
- Q5Z664: listed by PlantPhoneDB; from orthologs
- Q5Z675: listed by PlantPhoneDB; from orthologs
- Q5ZCM3: listed by PlantPhoneDB; from orthologs
- Q5ZEK5: listed by PlantPhoneDB; from orthologs
- Q653X6: listed by PlantPhoneDB; from orthologs
- Q66RK3: listed by PlantPhoneDB; from orthologs
- Q67IT1: listed by PlantPhoneDB; from orthologs
- Q67IT6: listed by PlantPhoneDB; from orthologs
- Q67IT8: listed by PlantPhoneDB; from orthologs
- Q67IT9: listed by PlantPhoneDB; from orthologs
- Q6H7T6: listed by PlantPhoneDB; from orthologs
- Q6I5I5: listed by PlantPhoneDB; from orthologs
- Q75K58: listed by PlantPhoneDB; from orthologs
- Q75M20: listed by PlantPhoneDB; from orthologs
- Q7XKS4: listed by PlantPhoneDB; from orthologs
- Q8LJN7: listed by PlantPhoneDB; from orthologs
- Q9AS53: listed by PlantPhoneDB; from orthologs
- Q9LGK8: listed by PlantPhoneDB; from orthologs
- Q9LGL4: listed by PlantPhoneDB; from orthologs
- Q9LGN1: listed by PlantPhoneDB; from orthologs
- RPS27AA (Ubiquitin-ribosomal protein eS31z fusion protein): listed by PlantPhoneDB; from orthologs
- RPS27AB (Ubiquitin-ribosomal protein eS31y fusion protein): listed by PlantPhoneDB; from orthologs
- Ub-CEP52-1 (Ubiquitin-ribosomal protein eL40z fusion protein): listed by PlantPhoneDB; from orthologs
- Ub-CEP52-2 (Ubiquitin-ribosomal protein eL40y fusion protein): listed by PlantPhoneDB; from orthologs

Receptor: Q653D0